Subunit: GPR137
Organism: Homo sapiens

Predicted complexes listed under this subunit:
1. DPEP1, CYB561, GPR137, GBA2 [hu.MAP3]